DTTP biosynthesis in Microbulbifer rhizosphaerae

Class: Pyrimidine metabolism. Proteins placed by automatic annotation (unreviewed entries).

Member: thymidylate synthase (EC 2.1.1.45). Genes: thyA (FHS09_002937, A0A7W4WEB8)
  dUMP + (6R)-5,10-methylene-5,6,7,8-tetrahydrofolate = 7,8-dihydrofolate + dTMP [RHEA:12104]
